Alanine, aspartate and glutamate metabolism in unclassified Ruminococcaceae (metagenomic species pangenome msp_1850)
Subsystem of Gut microbiome atlas model msp_1850, a genome-scale metabolic model of unclassified Ruminococcaceae (metagenomic species pangenome msp_1850). It holds 10 reactions.
The model file names no subsystems; reactions are grouped by the subsystem or pathway that their identifiers have in BiGG, VMH, KEGG or MetaCyc, so a group may be only a fragment of its pathway.

1. L-Glutamate:NADP+ oxidoreductase (deaminating), EC 1.4.1.3, 1.4.1.4
   NADPH + NH3 + 2-Oxoglutarate + H+ → H2O + NADP + L-Glutamate  (cytosol)

2. L-Glutamate:ammonia ligase (ADP-forming), EC 6.3.1.2
   ATP + NH3 + L-Glutamate → ADP + Phosphate + L-Glutamine + H+  (cytosol)

3. L-Glutamate:NADP+ oxidoreductase (transaminating), EC 1.4.1.13
   NADPH + 2-Oxoglutarate + L-Glutamine + H+ → NADP + 2 L-Glutamate  (cytosol)

4. L-Aspartate:2-oxoglutarate aminotransferase, EC 2.6.1.1
   2-Oxoglutarate + L-Aspartate ⇌ L-Glutamate + Oxaloacetate  (cytosol)

5. 4-Aminobutanoate:2-oxoglutarate aminotransferase, EC 2.6.1.19
   2-Oxoglutarate + GABA ⇌ L-Glutamate + 4-Oxobutanoate  (cytosol)

6. L-Glutamine amidohydrolase, EC 3.5.1.2, 3.5.1.38, 6.3.5.5
   H2O + L-Glutamine → NH3 + L-Glutamate  (cytosol)

7. L-aspartate:L-glutamine amido-ligase (AMP-forming), EC 6.3.5.4
   H2O + ATP + L-Aspartate + L-Glutamine → PPi + AMP + L-Glutamate + L-Asparagine  (cytosol)

8. L-Glutamine:D-fructose-6-phosphate aminotransferase (hexose, EC 2.6.1.16
   L-Glutamine + D-fructose-6-phosphate → L-Glutamate + D-Glucosamine phosphate  (cytosol)

9. L-Citrulline:L-aspartate ligase (AMP-forming), EC 6.3.4.5
   ATP + L-Aspartate + Citrulline ⇌ PPi + AMP + L-Argininosuccinate  (cytosol)

10. N-(L-Argininosuccinate) arginie-lyase, EC 4.3.2.1
   L-Argininosuccinate → L-Arginine + Fumarate  (cytosol)